Pathway: Riboflavin metabolism - Azospirillum argentinense
KEGG pathway aare00740
Organism: Azospirillum argentinense (Prokaryotes > Bacteria > Alphaproteobacteria > Azospirillum)
Derived from the reference map by orthology, which does not show that the pathway is active here.
Class: Metabolism > Metabolism of cofactors and vitamins

Riboflavin biosynthesis, plants and bacteria, GTP => riboflavin/FMN/FAD (module M00125, partly present):
(1) GTP => 2,5-Diamino-6-(5-phospho-D-ribosylamino)pyrimidin-4(3H)-one. GTP + 4 H2O <=> Formate + 2,5-Diamino-6-(5-phospho-D-ribosylamino)pyrimidin-4(3H)-one + 2 Orthophosphate (R00425, EC 3.5.4.25). Catalysed by GTP cyclohydrolase II: ribA (D3093_10000); 3,4-dihydroxy 2-butanone 4-phosphate synthase / GTP cyclohydrolase II: ribB (D3093_03255).
(2) 2,5-Diamino-6-(5-phospho-D-ribosylamino)pyrimidin-4(3H)-one => 5-Amino-6-(5'-phosphoribosylamino)uracil. 2,5-Diamino-6-(5-phospho-D-ribosylamino)pyrimidin-4(3H)-one + H2O <=> 5-Amino-6-(5'-phosphoribosylamino)uracil + Ammonia (R03459, EC 3.5.4.26). Catalysed by diaminohydroxyphosphoribosylaminopyrimidine deaminase / 5-amino-6-(5-phosphoribosylamino)uracil reductase: ribD (D3093_03265).
(3) 5-Amino-6-(5'-phosphoribosylamino)uracil => 5-Amino-6-(5'-phospho-D-ribitylamino)uracil. 5-Amino-6-(5'-phospho-D-ribitylamino)uracil + NADP+ <=> 5-Amino-6-(5'-phosphoribosylamino)uracil + NADPH + H+ (R03458, EC 1.1.1.193). Catalysed by diaminohydroxyphosphoribosylaminopyrimidine deaminase / 5-amino-6-(5-phosphoribosylamino)uracil reductase: ribD.
(4) 5-Amino-6-(5'-phospho-D-ribitylamino)uracil => 5-Amino-6-(1-D-ribitylamino)uracil. Reaction R07280. No gene is listed for this step.
(5) New starting compound: D-Ribulose 5-phosphate => L-3,4-Dihydroxybutan-2-one 4-phosphate. D-Ribulose 5-phosphate <=> L-3,4-Dihydroxybutan-2-one 4-phosphate + Formate (R07281, EC 4.1.99.12). Catalysed by 3,4-dihydroxy 2-butanone 4-phosphate synthase: ribB (D3093_12670); 3,4-dihydroxy 2-butanone 4-phosphate synthase / GTP cyclohydrolase II: ribB.
(6) 5-Amino-6-(1-D-ribitylamino)uracil + L-3,4-Dihydroxybutan-2-one 4-phosphate => 6,7-Dimethyl-8-(D-ribityl)lumazine. 5-Amino-6-(1-D-ribitylamino)uracil + L-3,4-Dihydroxybutan-2-one 4-phosphate <=> 6,7-Dimethyl-8-(D-ribityl)lumazine + 2 H2O + Orthophosphate (R04457, EC 2.5.1.78). Catalysed by 6,7-dimethyl-8-ribityllumazine synthase: D3093_03250.
(7) 6,7-Dimethyl-8-(D-ribityl)lumazine => Riboflavin. 2 6,7-Dimethyl-8-(D-ribityl)lumazine <=> Riboflavin + 5-Amino-6-(1-D-ribitylamino)uracil (R00066, EC 2.5.1.9). Catalysed by riboflavin synthase: D3093_03260.
(8) Riboflavin => FMN. ATP + Riboflavin <=> ADP + FMN (R00549, EC 2.7.1.26). Catalysed by riboflavin kinase / FMN adenylyltransferase: D3093_13170.
(9) FMN => FAD. ATP + FMN <=> Diphosphate + FAD (R00161, EC 2.7.7.2). Catalysed by riboflavin kinase / FMN adenylyltransferase: D3093_13170.

Further reactions:
* Reduced FMN => Dimethylbenzimidazole. Reduced FMN + Oxygen <=> Dimethylbenzimidazole + D-Erythrose 4-phosphate + H2O (R09083, EC 1.13.11.79). Catalysed by 5,6-dimethylbenzimidazole synthase: bluB (D3093_22535).
* Dimethylallyl phosphate + Reduced FMN => Prenylated FMNH2. Dimethylallyl phosphate + Reduced FMN <=> Prenylated FMNH2 + Orthophosphate (R11225, EC 2.5.1.129). Catalysed by flavin prenyltransferase: D3093_00110.
* Dimethylallyl diphosphate => Dimethylallyl phosphate. Dimethylallyl diphosphate + H2O <=> Dimethylallyl phosphate + Orthophosphate (R12896, EC 3.6.1.-). Catalysed by ADP-ribose diphosphatase: D3093_02570, D3093_02945, D3093_08115, D3093_34550.
